EMBL GEMs Acidovorax wautersii DSM 27981: Cysteine Metabolism
Organism: Acidovorax wautersii DSM 27981
13 reactions and 18 genes.
The model file names no subsystems; reactions are grouped by the subsystem or pathway that their identifiers have in BiGG, VMH, KEGG or MetaCyc, so a group may be only a fragment of its pathway.

1. Alanyl aminopeptidase (cys-gly), EC 3.4.13.18
   Cys-Gly + H2O -> L-Cysteine + Glycine  (cytosol)
   Genes: WP_092939276.1 or WP_092939310.1 or WP_092939563.1

2. Cysteine synthase  Thiosulfate, EC 2.5.1.47, 2.5.1.49, 4.2.99.8
   O-Acetyl-L-serine + Reduced thioredoxin + Thiosulfate <-> Acetate + L-Cysteine + H+ + Sulfite + Oxidized thioredoxin  (cytosol)
   Genes: WP_092939870.1

3. Cysteine Desulfhydrase, EC 4.4.1.8
   L-Cysteine + H2O -> Hydrogen sulfide + Ammonium + Pyruvate  (cytosol)
   Genes: WP_092939482.1 or WP_092941495.1

4. Cysteine synthase, EC 2.5.1.65
   O-Acetyl-L-serine + Hydrogen sulfide -> Acetate + L-Cysteine + H+  (cytosol)
   Genes: WP_092937190.1 or WP_092939761.1 or WP_092939870.1

5. Cysteine desulfurase
   L-Cysteine -> L-Alanine + Sulfur  (cytosol)
   Genes: WP_092939310.1

6. Cysteine synthase, EC 2.5.1.47, 2.5.1.65
   O-Acetyl-L-serine + Hydrogen sulfide -> Acetate + L-Cysteine  (cytosol)
   Genes: WP_092939870.1

7. Sulfate adenyltransferase, EC 2.7.7.4
   ATP + GTP + H2O + Sulfate -> Adenosine 5'-phosphosulfate + GDP + Phosphate + Diphosphate  (cytosol)
   Genes: WP_092940982.1

8. Adenylyl-sulfate kinase, EC 2.7.1.25
   Adenosine 5'-phosphosulfate + ATP -> ADP + H+ + 3'-Phosphoadenylyl sulfate  (cytosol)
   Genes: WP_092938899.1

9. Phosphoadenylyl-sulfate reductase (thioredoxin), EC 1.8.4.8
   3'-Phosphoadenylyl sulfate + Reduced thioredoxin -> 2 H+ + Adenosine 3',5'-bisphosphate + Sulfite + Oxidized thioredoxin  (cytosol)
   Genes: WP_092936812.1 or WP_092938065.1 or WP_092941034.1 or (WP_092936812.1 and WP_092938065.1) or (WP_092938065.1 and WP_092941034.1)

10. 3',5'-bisphosphate nucleotidase, EC 3.1.3.7
   H2O + Adenosine 3',5'-bisphosphate -> AMP + Phosphate  (cytosol)

11. Phosphoadenylyl-sulfate reductase (glutaredoxin), EC 1.8.4.8
   Glutaredoxin (reduced) + 3'-Phosphoadenylyl sulfate -> Glutaredoxin (oxidized) + 2 H+ + Adenosine 3',5'-bisphosphate + Sulfite  (cytosol)
   Genes: WP_092938065.1 or WP_092938434.1 or WP_092939222.1 or (WP_092938065.1 and WP_092938434.1) or (WP_092938065.1 and WP_092939222.1)

12. Serine O-acetyltransferase, EC 2.3.1.30
   Acetyl-CoA + L-Serine <-> O-Acetyl-L-serine + CoA  (cytosol)
   Genes: WP_092940130.1 or WP_092941458.1

13. O-acetyl-L-serine sulfhydrylase, EC 2.5.1.47
   O-Acetyl-L-serine + Thiosulfate -> Acetate + S-Sulfo-L-cysteine  (cytosol)
   Genes: WP_092939761.1 or WP_092939870.1 or WP_092942049.1